MapMan bin: Amino acid metabolism > biosynthesis > glutamate family > histidine > histidinol-phosphate aminotransferase
Species: Setaria viridis
Database: MapMan bin assignment (PLAZA 5.0)
Identifier: 4.1.1.2.7
Parent bin: Amino acid metabolism > biosynthesis > glutamate family > histidine

Genes assigned to this bin (1):
- LOC117836665 (histidinol-phosphate aminotransferase, chloroplastic)
